Organism: Arthrobacter pigmenti. Proteins placed by automatic annotation (unreviewed entries).

Member: D-glycero-beta-D-manno-heptose 1-phosphate adenylyltransferase (EC 2.7.7.70). Genes: BJ994_000441 (A0A846RNI3)
  D-glycero-beta-D-manno-heptose 1-phosphate + ATP + H(+) = ADP-D-glycero-beta-D-manno-heptose + diphosphate [RHEA:27465]

Pathway: LPS core biosynthesis (bacterial outer membrane biogenesis) in Arthrobacter pigmenti.
